Fructose and mannose metabolism - Lonchura striata (white-rumped munia)
KEGG pathway lsr00051
Organism: Lonchura striata (white-rumped munia) (Eukaryotes > Animals > Birds > Passeriformes)
Genes are placed on KEGG's reference pathway by orthology. The organism may not use every step.
Class: Metabolism > Carbohydrate metabolism

GDP-Man biosynthesis, Man => GDP-Man (module M01015, complete in this genome):
1) D-Mannose => D-Mannose 6-phosphate. ATP + D-Mannose <=> ADP + D-Mannose 6-phosphate (R01326, EC 2.7.1.1). Catalysed by hexokinase: 110469886, 110469887, HK3 (110470819), 110478627.
2) D-Mannose 6-phosphate <=> D-Mannose 1-phosphate (R01818, EC 5.4.2.8). Catalysed by phosphomannomutase: PMM2 (110475645), PMM1 (110483114).
3) D-Mannose 1-phosphate => GDP-mannose. GTP + D-Mannose 1-phosphate <=> Diphosphate + GDP-mannose (R00885, EC 2.7.7.13). Catalysed by mannose-1-phosphate guanylyltransferase: GMPPA (110468410), GMPPB (110469936).

GDP-L-Fuc biosynthesis, GDP-Man => GDP-L-Fuc (module M01016, complete in this genome):
1) GDP-mannose => GDP-4-dehydro-6-deoxy-D-mannose. GDP-mannose <=> GDP-4-dehydro-6-deoxy-D-mannose + H2O (R00888, EC 4.2.1.47). Catalysed by GDPmannose 4,6-dehydratase: GMDS (110470713).
2) GDP-4-dehydro-6-deoxy-D-mannose => GDP-L-fucose. GDP-L-fucose + NADP+ <=> GDP-4-dehydro-6-deoxy-D-mannose + NADPH + H+ (R05692, EC 1.1.1.271). Catalysed by GDP-L-fucose synthase: GFUS (110480279).

Further reactions:
  D-Fructose 6-phosphate <=> D-Mannose 6-phosphate. D-Mannose 6-phosphate <=> D-Fructose 6-phosphate (R00772, EC 5.3.1.8). Catalysed by mannose-6-phosphate isomerase: MPI (110479749).
  D-Fructose => D-Fructose 6-phosphate. ATP + D-Fructose <=> ADP + D-Fructose 6-phosphate (R00760, EC 2.7.1.1). Catalysed by hexokinase: 110469886, 110469887, HK3, 110478627.
  D-Fructose 6-phosphate => D-Fructose 1,6-bisphosphate. ATP + D-Fructose 6-phosphate <=> ADP + D-Fructose 1,6-bisphosphate (R00756, EC 2.7.1.11). Catalysed by 6-phosphofructokinase 1: PFKP (110469760), PFKL (110476465), PFKM (110480527).
  D-Fructose 1,6-bisphosphate => D-Fructose 6-phosphate. D-Fructose 1,6-bisphosphate + H2O <=> D-Fructose 6-phosphate + Orthophosphate (R00762, EC 3.1.3.11). Catalysed by fructose-1,6-bisphosphatase I: FBP2 (110471010), 110471011.
  D-Fructose 1,6-bisphosphate <=> D-Glyceraldehyde 3-phosphate. D-Fructose 1,6-bisphosphate <=> Glycerone phosphate + D-Glyceraldehyde 3-phosphate (R01068, EC 4.1.2.13). Catalysed by fructose-bisphosphate aldolase, class I: ALDOB (110479238), ALDOC (110482035), ALDOA (110482500).
  D-Glyceraldehyde 3-phosphate <=> Glycerone phosphate (R01015, EC 5.3.1.1). Catalysed by triosephosphate isomerase (TIM): TPI1 (110480849).
  beta-D-Fructose 2,6-bisphosphate => D-Fructose 6-phosphate. beta-D-Fructose 2,6-bisphosphate + H2O <=> D-Fructose 6-phosphate + Orthophosphate (R00763, EC 3.1.3.46). Catalysed by 6-phosphofructo-2-kinase / fructose-2,6-biphosphatase 3: PFKFB3 (110470914); fructose-2,6-bisphosphatase: TIGAR (110479032); 6-phosphofructo-2-kinase / fructose-2,6-biphosphatase 1: 110482654; 6-phosphofructo-2-kinase / fructose-2,6-biphosphatase 2: PFKFB2 (110473054); 6-phosphofructo-2-kinase / fructose-2,6-biphosphatase 4: 110469914.
  D-Fructose => D-Fructose 1-phosphate. ATP + D-Fructose <=> ADP + D-Fructose 1-phosphate (R00866, EC 2.7.1.3). Catalysed by ketohexokinase: KHK (110478492).
  D-Fructose 1-phosphate <=> Glycerone phosphate + D-Glyceraldehyde (R02568, EC 4.1.2.13). Catalysed by fructose-bisphosphate aldolase, class I: ALDOB, ALDOC, ALDOA.
  D-Glyceraldehyde => D-Glyceraldehyde 3-phosphate. ATP + D-Glyceraldehyde <=> ADP + D-Glyceraldehyde 3-phosphate (R01059, EC 2.7.1.28). Catalysed by triose/dihydroxyacetone kinase / FAD-AMP lyase (cyclizing): TKFC (110484949).
  beta-D-Fructose 2,6-bisphosphate => beta-D-Fructose 6-phosphate. beta-D-Fructose 2,6-bisphosphate + H2O <=> beta-D-Fructose 6-phosphate + Orthophosphate (R02731, EC 3.1.3.46). Catalysed by 6-phosphofructo-2-kinase / fructose-2,6-biphosphatase 3: PFKFB3; fructose-2,6-bisphosphatase: TIGAR.
  D-Sorbitol <=> D-Fructose. D-Sorbitol + NAD+ <=> D-Fructose + NADH + H+ (R00875, EC 1.1.1.14). Catalysed by L-iditol 2-dehydrogenase: SORD (110483924).
  D-Sorbitol <=> alpha-D-Glucose. D-Sorbitol + NADP+ <=> alpha-D-Glucose + NADPH + H+ (R01787, EC 1.1.1.21). Catalysed by aldehyde reductase: 110482584, 110482585, 110482590, 110482617, 110482638.
  L-Fucose => L-Fucose 1-phosphate. ATP + L-Fucose <=> ADP + L-Fucose 1-phosphate (R03161, EC 2.7.1.52). Catalysed by fucokinase: FCSK (110476215).
  L-Fucose 1-phosphate <=> GDP-L-fucose. GTP + L-Fucose 1-phosphate <=> Diphosphate + GDP-L-fucose (R01951, EC 2.7.7.30). Catalysed by fucose-1-phosphate guanylyltransferase: FPGT (110477126).

Modules complete in this genome:
  GDP-L-Fuc biosynthesis, GDP-Man => GDP-L-Fuc (M01016)
  GDP-Man biosynthesis, Man => GDP-Man (M01015)
  GDP-Man biosynthesis, Fru-6P => GDP-Man (M01000)
